A KEGG organism pathway
Organism: Lutzomyia longipalpis (Eukaryotes > Animals > Insects > Diptera)
Projected from a reference pathway through KEGG orthologs, so not all of it need apply to this organism.
Only part of this genome's gene assignments is listed here.

[Genes]
  GlcT (129796162): ceramide glucosyltransferase [K00720; EC 2.4.1.80]
  129786662: glucosylceramidase [K01201; EC 3.2.1.45]
  Fur1 (129792994): furin-like protease 1 [K01349; EC 3.4.21.75]
  129796435: bleomycin hydrolase isoform X1 [K01372; EC 3.4.22.40]
  Pp2A-29B (129790211): serine/threonine-protein phosphatase 2A regulatory subunit A [K03456]
  tws (129786260): serine/threonine-protein phosphatase 2A regulatory subunit B [K04354]
  mts (129789427): serine/threonine-protein phosphatase 2A catalytic subunit [K04382; EC 3.1.3.16]
  Kdsr (129797262): 3-dehydrosphinganine reductase [K04708; EC 1.1.1.102]
  LanA (129792070): laminin, alpha 3/5 [K06240]
  129786795: trypsin-1 [K08664; EC 3.4.21.-]
  Fatp3 (129794891): long-chain fatty acid transport protein 4 [K08745; EC 6.2.1.-]
  129796301: long-chain fatty acid transport protein 4-like [K08745; EC 6.2.1.-]
  shot (129794876): dystonin [K10382]
  129796653: non-lysosomal glucosylceramidase [K17108; EC 3.2.1.45]
  Liprin-gamma (129792576): kazrin [K28344]

The pathway described above: Cornified envelope formation - Lutzomyia longipalpis
KEGG pathway lll04382
Class: Organismal Systems > Development and regeneration
